MapMan bin: Protein translocation > endoplasmic reticulum > co-translational insertion system > SRP (signal recognition particle) receptor complex > component SR-alpha
Species: Durio zibethinus
Database: MapMan bin assignment (PLAZA 5.0)
Identifier: 23.3.1.2.1
Parent bin: Protein translocation > endoplasmic reticulum > co-translational insertion system > SRP (signal recognition particle) receptor complex

Genes assigned to this bin (2):
- Duzib168G1829
- Duzib187G0297
